Organism: Oryza barthii
Source: ObarthiiCyc enzyme list, placed on PMN pathways by enzyme name (computationally predicted pathway/genome database)

Reactions in order:
1. H+ + L-citrulline + phosphate <=> L-ornithine + carbamoyl phosphate (EC 2.1.3.3)
   enzyme: ornithine carbamoyltransferase, encoded by OBART02G29410
2. carbamoyl phosphate + ADP <=> carbamate + ATP (EC 2.7.2)
   enzyme: carbamate kinase, encoded by OBART01G20010, OBART02G29640
3. carbamate + 2 H+ => CO2 + ammonium (EC 4.2.1.104; spontaneous)

Genes (3): OBART02G29410, OBART01G20010, OBART02G29640

The pathway described above is: L-citrulline degradation

Identifier: CITRULLINE-DEG-PWY
Pathway class: Other Amino Acid Degradation
Evidence in the reference record: computational

Summary (from the reference record of this pathway):
General background: The citrulline degradation pathway is widely distributed among prokaryotic organisms but occurs also in eukaryotic organisms, often associated with the degradation of arginine into citrulline (e.g. arginine degradation VI (arginase 2 pathway)). About the pathway: The enzymes of this pathway, as well as arginine deiminase, have also been found in Arabidopsis thaliana, and it was shown that Arabidopsis chloroplasts can metabolize arginine and citrulline all the way to CO2. However, since Arabidopsis rarely encounters exogenous citrulline, it is thought that in this organism the pathway may serve as a means for extracting nitrogen from endogenous sources [PMID 8278506]. Organisms that employ this pathway use the enzyme ornithine carbamoyltransferase to convert L-citrulline to L-ornithine and carbamoyl-phosphate. The latter is then broken into ammonia and CO2 in an ATP-forming reaction, catalyzed by the enzyme carbamate kinase. The ornithine carbamoyltransferase (OTC) has been identified from a T-DNA-tagged mutant of Arabidopsis and has been shown to be encoded by a gene that overlaps with another, unrelated gene (AUL1), one of the rare cases of gene convergence observed in Arabidopsis [PMID 10561504]. Ornithine carbamoyltransferase has also been cloned from other plant sources such as Pisum sativum [PMID 8914525] and Canavalia lineata [PMID 10987149] [PMID 11575720].
